Pathway: Lipoic acid metabolism - Candidatus Liberibacter africanus
KEGG pathway lau00785
Organism: Candidatus Liberibacter africanus (Prokaryotes > Bacteria > Alphaproteobacteria > Liberibacter)
The steps and any description are KEGG's general ones. This genome's genes are matched to them by orthology.
Class: Metabolism > Metabolism of cofactors and vitamins

Pyruvate oxidation, pyruvate => acetyl-CoA (module M00307, complete in this genome):
(1) Pyruvate + Thiamin diphosphate => 2-(alpha-Hydroxyethyl)thiamine diphosphate. Pyruvate + Thiamin diphosphate <=> 2-(alpha-Hydroxyethyl)thiamine diphosphate + CO2 (R00014, EC 1.2.4.1). Catalysed by pyruvate dehydrogenase E1 component subunit alpha: G293_01470; pyruvate dehydrogenase E1 component subunit beta: G293_01475.
(2) 2-(alpha-Hydroxyethyl)thiamine diphosphate + Enzyme N6-(lipoyl)lysine <=> [Dihydrolipoyllysine-residue acetyltransferase] S-acetyldihydrolipoyllysine + Thiamin diphosphate (R03270, EC 1.2.4.1). Catalysed by pyruvate dehydrogenase E1 component subunit alpha: G293_01470; pyruvate dehydrogenase E1 component subunit beta: G293_01475.
(3) [Dihydrolipoyllysine-residue acetyltransferase] S-acetyldihydrolipoyllysine => Acetyl-CoA + Enzyme N6-(dihydrolipoyl)lysine. Acetyl-CoA + Enzyme N6-(dihydrolipoyl)lysine <=> CoA + [Dihydrolipoyllysine-residue acetyltransferase] S-acetyldihydrolipoyllysine (R02569, EC 2.3.1.12). Catalysed by pyruvate dehydrogenase E2 component (dihydrolipoyllysine-residue acetyltransferase): G293_01480.
  Alternative to steps 1-3: Pyruvate => Acetyl-CoA. Pyruvate + CoA + NAD+ <=> Acetyl-CoA + CO2 + NADH + H+ (R00209, EC 1.2.1.104). Catalysed by pyruvate dehydrogenase E1 component subunit alpha: G293_01470; pyruvate dehydrogenase E1 component subunit beta: G293_01475; dihydrolipoyl dehydrogenase: G293_01485, G293_04780; pyruvate dehydrogenase E2 component (dihydrolipoyllysine-residue acetyltransferase): G293_01480.
(4) Enzyme N6-(dihydrolipoyl)lysine <=> Enzyme N6-(lipoyl)lysine. Enzyme N6-(dihydrolipoyl)lysine + NAD+ <=> Enzyme N6-(lipoyl)lysine + NADH + H+ (R07618, EC 1.8.1.4). Catalysed by dihydrolipoyl dehydrogenase: G293_01485, G293_04780.

Lipoic acid biosynthesis, plants and bacteria, octanoyl-ACP => dihydrolipoyl-E2/H (module M00881, complete in this genome):
(1) Octanoyl-[acp] => [Lipoyl-carrier protein E2]-N6-octanoyl-L-lysine. Octanoyl-[acp] + Lipoyl-carrier protein E2 <=> [Lipoyl-carrier protein E2]-N6-octanoyl-L-lysine + Acyl-carrier protein (R12427, EC 2.3.1.181). Catalysed by lipoyl(octanoyl) transferase: G293_04600.
(2) [Lipoyl-carrier protein E2]-N6-octanoyl-L-lysine => Enzyme N6-(dihydrolipoyl)lysine. [Lipoyl-carrier protein E2]-N6-octanoyl-L-lysine + [Fe-S] cluster scaffold protein carrying a [4Fe-4S]2+ cluster + 2 S-Adenosyl-L-methionine + 2 Reduced [2Fe-2S] ferredoxin + 8 H+ <=> Enzyme N6-(dihydrolipoyl)lysine + [Fe-S] cluster scaffold protein + 2 Hydrogen sulfide + 4 Fe2+ + 2 L-Methionine + 2 5'-Deoxyadenosine + 2 Oxidized [2Fe-2S] ferredoxin (R12423, EC 2.8.1.8). Catalysed by lipoyl synthase: G293_01490.
(3) From the substrate of step 1: Octanoyl-[acp] => [Glycine cleavage system H]-N6-octanoyl-L-lysine. Octanoyl-[acp] + Glycine cleavage system H <=> [Glycine cleavage system H]-N6-octanoyl-L-lysine + Acyl-carrier protein (R12428, EC 2.3.1.181). Catalysed by lipoyl(octanoyl) transferase: G293_04600.
(4) [Glycine cleavage system H]-N6-octanoyl-L-lysine => Dihydrolipoylprotein. [Glycine cleavage system H]-N6-octanoyl-L-lysine + [Fe-S] cluster scaffold protein carrying a [4Fe-4S]2+ cluster + 2 S-Adenosyl-L-methionine + 2 Reduced [2Fe-2S] ferredoxin + 8 H+ <=> Dihydrolipoylprotein + [Fe-S] cluster scaffold protein + 2 Hydrogen sulfide + 4 Fe2+ + 2 L-Methionine + 2 5'-Deoxyadenosine + 2 Oxidized [2Fe-2S] ferredoxin (R12424, EC 2.8.1.8). Catalysed by lipoyl synthase: G293_01490.

Further reactions:
  Dihydrolipoylprotein <=> Lipoylprotein. Dihydrolipoylprotein + NAD+ <=> Lipoylprotein + NADH + H+ (R03815, EC 1.8.1.4). Catalysed by dihydrolipoyl dehydrogenase: G293_01485, G293_04780.
  2-Oxoglutarate + Thiamin diphosphate => 3-Carboxy-1-hydroxypropyl-ThPP. 2-Oxoglutarate + Thiamin diphosphate <=> 3-Carboxy-1-hydroxypropyl-ThPP + CO2 (R00621, EC 1.2.4.2). Catalysed by 2-oxoglutarate dehydrogenase E1 component: G293_04770.
  3-Carboxy-1-hydroxypropyl-ThPP + Enzyme N6-(lipoyl)lysine <=> [Dihydrolipoyllysine-residue succinyltransferase] S-succinyldihydrolipoyllysine + Thiamin diphosphate (R03316, EC 1.2.4.2). Catalysed by 2-oxoglutarate dehydrogenase E1 component: G293_04770.
  [Dihydrolipoyllysine-residue succinyltransferase] S-glutaryldihydrolipoyllysine => Enzyme N6-(dihydrolipoyl)lysine + Glutaryl-CoA. Glutaryl-CoA + Enzyme N6-(dihydrolipoyl)lysine <=> CoA + [Dihydrolipoyllysine-residue succinyltransferase] S-glutaryldihydrolipoyllysine (R02571, EC 2.3.1.61). Catalysed by 2-oxoglutarate dehydrogenase E2 component (dihydrolipoamide succinyltransferase): G293_04775.
  [Dihydrolipoyllysine-residue succinyltransferase] S-succinyldihydrolipoyllysine => Succinyl-CoA + Enzyme N6-(dihydrolipoyl)lysine. Succinyl-CoA + Enzyme N6-(dihydrolipoyl)lysine <=> CoA + [Dihydrolipoyllysine-residue succinyltransferase] S-succinyldihydrolipoyllysine (R02570, EC 2.3.1.61). Catalysed by 2-oxoglutarate dehydrogenase E2 component (dihydrolipoamide succinyltransferase): G293_04775.

Modules complete in this genome:
  Pyruvate oxidation, pyruvate => acetyl-CoA (M00307)
  Lipoic acid biosynthesis, plants and bacteria, octanoyl-ACP => dihydrolipoyl-E2/H (M00881)
